superoxide radicals degradation in Roseitalea porphyridii
Subsystem of Roseitalea-porphyridii (paromita98/RECONSTRUCTION-OF-GENOME-SCALE-METABOLIC-MODEL), a genome-scale metabolic model of Roseitalea porphyridii. It holds 4 reactions and 1 gene.

- 2 H2O2 => 2 H2O + O2 in the cytosol. hydrogen-peroxide:hydrogen-peroxide oxidoreductase (EC 1.11.1.6, 1.11.1.21), encoded by NZ_CP036532_1_1251777_1249612. KEGG R00009; MetaNetX MNXR96455.
- H2O2 + Methanol => 2 H2O + Formaldehyde in the cytosol. methanol:hydrogen-peroxide oxidoreductase (EC 1.11.1.6, 1.11.1.21), encoded by NZ_CP036532_1_1251777_1249612. KEGG R00602; MetaNetX MNXR103159.
- 4 O2 + 2 3-Hydroxyanthranilate => 2 H+ + 2 H2O2 + 2 O2- + Cinnavalininate in the cytosol. Hydorogen-peroxide:hydrogen-peroxide oxidoreductase (EC 1.11.1.6, 1.11.1.21), encoded by NZ_CP036532_1_1251777_1249612.
- 2 H+ + 2 O2- => H2O2 + O2 in the cytosol. Superoxide:superoxide oxidoreductase (EC 1.15.1.1), no gene assigned.